EMBL GEMs Terribacillus aidingensis MP602: Amino Acid Metabolism
Organism: Terribacillus aidingensis MP602
4 reactions and 5 genes.
The model file names no subsystems; reactions are grouped by the subsystem or pathway that their identifiers have in BiGG, VMH, KEGG or MetaCyc, so a group may be only a fragment of its pathway.

reaction | equation | compartment | EC | gene rule | PMID
ALAD_L: L-alanine dehydrogenase | L-Alanine + H2O + NAD+ => H+ + NADH + Ammonium + Pyruvate | cytosol | 1.4.1.1 | WP_038562222.1 | -
CSPMDDH: Carboxyspermidine dehydrogenase | L-Aspartate 4-semialdehyde + H+ + NADPH + Putrescine => H2O + NADP+ + Carboxyspermidine | cytosol | 1.5.1.43 | WP_038560612.1 | -
CSPMDDC: Carboxynorspermidine decarboxylase | H+ + Carboxyspermidine => CO2 + Spermidine | cytosol | 4.1.1.96 | WP_038560609.1 | -
ORNTAC: Ornithine transacetylase | N2-Acetyl-L-ornithine + L-Glutamate <=> N-Acetyl-L-glutamate + Ornithine | cytosol | 2.3.1.35 | WP_038559275.1 or WP_038563764.1 | -